Histidine--tRNA ligase, cytoplasmic (Hars, UniProt Q61035)

Organism: Mus musculus
EC: 6.1.1.21
Copies in the complex: 2

Reactions catalysed:
Adenosine triphosphate + L-Histidine + tRNA(His) => Adenosine monophosphate + Pyrophosphate + L-Histidyl-tRNA(His)

Function:
Cytoplasmic histidine--tRNA ligase. Plays a role in axon guidance.